Isopentenyl diphosphate biosynthesis via DXP pathway in Acinetobacter wuhouensis

Class: Isoprenoid biosynthesis. Proteins placed by automatic annotation (unreviewed entries).

Sub-pathway: isopentenyl diphosphate from 1-deoxy-D-xylulose 5-phosphate
Step 1 of 6: 1-deoxy-D-xylulose-5-phosphate reductoisomerase (EC 1.1.1.267). Genes: dxr (EXU28_02800, A0A4Q7AKB6)
  2-C-methyl-D-erythritol 4-phosphate + NADP(+) = 1-deoxy-D-xylulose 5-phosphate + NADPH + H(+) [RHEA:13717]
Step 2 of 6: 2-C-methyl-D-erythritol 4-phosphate cytidylyltransferase (EC 2.7.7.60). Genes: ispD (EXU28_04420, A0A4Q7AIE0)
  2-C-methyl-D-erythritol 4-phosphate + CTP + H(+) = 4-CDP-2-C-methyl-D-erythritol + diphosphate [RHEA:13429]
Step 3 of 6: 4-(cytidine 5'-diphospho)-2-C-methyl-D-erythritol kinase (EC 2.7.1.148). Genes: ispE (EXU28_12985, A0A4Q7AHL2)
  4-CDP-2-C-methyl-D-erythritol + ATP = 4-CDP-2-C-methyl-D-erythritol 2-phosphate + ADP + H(+) [RHEA:18437]
Step 4 of 6: 2-C-methyl-D-erythritol 2,4-cyclodiphosphate synthase (EC 4.6.1.12). Genes: ispF (EXU28_04225, A0A3G2T222)
  4-CDP-2-C-methyl-D-erythritol 2-phosphate = 2-C-methyl-D-erythritol 2,4-cyclic diphosphate + CMP [RHEA:23864]
Step 5 of 6: (E)-4-hydroxy-3-methylbut-2-enyl-diphosphate synthase (flavodoxin) (EC 1.17.7.3). Genes: ispG (EXU28_09730, A0A385C7F9)
  (2E)-4-hydroxy-3-methylbut-2-enyl diphosphate + oxidized [flavodoxin] + H2O + 2 H(+) = 2-C-methyl-D-erythritol 2,4-cyclic diphosphate + reduced [flavodoxin] [RHEA:43604]
Step 6 of 6: 4-hydroxy-3-methylbut-2-enyl diphosphate reductase (EC 1.17.7.4). Genes: ispH (EXU28_01960, A0A4Q7AK04)
  dimethylallyl diphosphate + 2 oxidized [2Fe-2S]-[ferredoxin] + H2O = (2E)-4-hydroxy-3-methylbut-2-enyl diphosphate + 2 reduced [2Fe-2S]-[ferredoxin] + 2 H(+) [RHEA:24825]
  isopentenyl diphosphate + 2 oxidized [2Fe-2S]-[ferredoxin] + H2O = (2E)-4-hydroxy-3-methylbut-2-enyl diphosphate + 2 reduced [2Fe-2S]-[ferredoxin] + 2 H(+) [RHEA:24488]
